Valine, leucine, and isoleucine metabolism in Vibrio mangrovi CECT 7927
Subsystem of EMBL GEMs Vibrio mangrovi CECT 7927, a genome-scale metabolic model of Vibrio mangrovi CECT 7927. It holds 16 reactions and 19 genes.
The model file names no subsystems; reactions are grouped by the subsystem or pathway that their identifiers have in BiGG, VMH, KEGG or MetaCyc, so a group may be only a fragment of its pathway.

1. Dihydroxy-acid dehydratase (2,3-dihydroxy-3-methylbutanoate), EC 4.2.1.9
   (R)-2,3-Dihydroxy-3-methylbutanoate -> 3-Methyl-2-oxobutanoate + H2O  (cytosol)
   Genes: WP_087482766.1

2. 2-isopropylmalate synthase, EC 2.3.3.13
   3-Methyl-2-oxobutanoate + Acetyl-CoA + H2O -> 3-Carboxy-3-hydroxy-4-methylpentanoate + CoA + H+  (cytosol)
   Genes: WP_087481119.1 or WP_087481210.1

3. 2-isopropylmalate hydratase, EC 4.2.1.33
   2-Isopropylmaleate + H2O <-> 3-Carboxy-3-hydroxy-4-methylpentanoate  (cytosol)
   Genes: WP_087481207.1 and WP_087481208.1

4. Valine transaminase, EC 2.6.1.6
   2-Oxoglutarate + L-Valine <-> 3-Methyl-2-oxobutanoate + L-Glutamate  (cytosol)
   Genes: WP_087482767.1

5. Valine-pyruvate aminotransferase, EC 2.6.1.66
   3-Methyl-2-oxobutanoate + L-Alanine -> Pyruvate + L-Valine  (cytosol)
   Genes: WP_087482785.1

6. 2-aceto-2-hydroxybutanoate synthase, EC 2.2.1.6
   2-Oxobutanoate + H+ + Pyruvate -> (S)-2-Aceto-2-hydroxybutanoate + CO2  (cytosol)
   Genes: WP_087479740.1 or (WP_087479825.1 and WP_087481217.1) or (WP_087481216.1 and WP_087481217.1) or (WP_087482768.1 and WP_087482769.1)

7. Ketol-acid reductoisomerase (2-Acetolactate), EC 1.1.1.86
   (S)-2-Aceto-2-hydroxybutanoate + H+ + NADPH <-> (R)-2,3-Dihydroxy-3-methylpentanoate + NADP+  (cytosol)
   Genes: WP_087481655.1

8. Dihydroxy-acid dehydratase (2,3-dihydroxy-3-methylpentanoate), EC 4.2.1.9
   (R)-2,3-Dihydroxy-3-methylpentanoate -> (S)-3-Methyl-2-oxopentanoate + H2O  (cytosol)
   Genes: WP_087482766.1

9. Isoleucine transaminase, EC 2.6.1.42
   2-Oxoglutarate + L-Isoleucine <-> (S)-3-Methyl-2-oxopentanoate + L-Glutamate  (cytosol)
   Genes: WP_087482767.1

10. Leucine transaminase (irreversible), EC 2.6.1.67
   4-Methyl-2-oxopentanoate + L-Glutamate -> 2-Oxoglutarate + L-Leucine  (cytosol)
   Genes: WP_087482656.1 or WP_087482767.1

11. Acetolactate synthase, EC 2.2.1.6
   H+ + 2 Pyruvate -> (S)-2-Acetolactate + CO2  (cytosol)
   Genes: WP_087479740.1 or (WP_087479825.1 and WP_087481217.1) or (WP_087481216.1 and WP_087481217.1) or (WP_087482768.1 and WP_087482769.1)

12. Ketol-acid reductoisomerase (2,3-dihydroxy-3-methylbutanoate), EC 1.1.1.86
   (R)-2,3-Dihydroxy-3-methylbutanoate + NADP+ <-> (S)-2-Acetolactate + H+ + NADPH  (cytosol)
   Genes: WP_087481655.1

13. 3-isopropylmalate dehydrogenase, EC 1.1.1.85
   3-Carboxy-2-hydroxy-4-methylpentanoate + NAD+ -> 3-Carboxy-4-methyl-2-oxopentanoate + H+ + NADH  (cytosol)
   Genes: WP_087481209.1

14. 2-Oxo-4-methyl-3-carboxypentanoate decarboxylation, EC 1.1.1.85
   3-Carboxy-4-methyl-2-oxopentanoate + H+ -> 4-Methyl-2-oxopentanoate + CO2  (cytosol)
   Genes: WP_087481209.1 (can also be spontaneous)

15. 3-isopropylmalate dehydratase, EC 4.2.1.33
   3-Carboxy-2-hydroxy-4-methylpentanoate <-> 2-Isopropylmaleate + H2O  (cytosol)
   Genes: WP_087481207.1 and WP_087481208.1

16. L-threonine deaminase, EC 4.3.1.19
   L-Threonine -> 2-Oxobutanoate + Ammonium  (cytosol)
   Genes: WP_087479142.1 or WP_087480976.1 or WP_087482765.1

Genes: WP_087479740.1, WP_087479825.1, WP_087481217.1, WP_087481216.1, WP_087482768.1, WP_087482769.1, WP_087482766.1, WP_087482767.1, WP_087481209.1, WP_087481207.1, WP_087481208.1, WP_087481119.1, WP_087481210.1, WP_087481655.1, WP_087482656.1, WP_087479142.1, WP_087480976.1, WP_087482765.1, WP_087482785.1